# Cytoskeleton organisation > microfilament network > actin polymerisation > Arp2/3 actin polymerization initiation complex > component Arp2

Organism: Arabidopsis thaliana
Source: MapMan bin assignment (PLAZA 5.0)

Genes assigned to this bin (1):
- ARP2 (actin related protein 2)

Identifier: 20.2.2.1.1
Parent bin: Cytoskeleton organisation > microfilament network > actin polymerisation > Arp2/3 actin polymerization initiation complex
